Polypeptide chain elongation in Microbacterium pygmaeum

Class: Protein biosynthesis. Proteins placed by automatic annotation (unreviewed entries).

Other members. Genes: efp (SAMN04489810_2590, A0A1G8B4I3)
